Flavobacterium_sp__S1_bc01__testmultiplegenomes_RAST_fbamodel_SEED_model (TheMEMOLab/SalmonMicrobialGenomeAtlas_SMGA): Pentose phosphate pathway
Organism: Flavobacterium sp. S1
10 reactions and 11 genes.
The model file names no subsystems; reactions are grouped by the subsystem or pathway that their identifiers have in BiGG, VMH, KEGG or MetaCyc, so a group may be only a fragment of its pathway.

- ATP + 2-keto-3-deoxygluconate → ADP + H+ + 2-Keto-3-deoxy-6-phosphogluconate in the cytosol_0. ATP:2-dehydro-3-deoxy-D-gluconate 6-phosphotransferase (EC 2.7.1.178, 2.7.1.45), encoded by Flavobacterium_sp._S1_bc01__testmultiplegenomes.RAST.CDS.3028.
- 2-Keto-3-deoxy-6-phosphogluconate → Pyruvate + Glyceraldehyde3-phosphate in the cytosol_0. 2 dehydro 3 deoxy D gluconate 6 phosphate D glyceraldehyde 3 phosphate lyase (EC 4.1.2.-, 4.1.2.14), encoded by Flavobacterium_sp._S1_bc01__testmultiplegenomes.RAST.CDS.3029.
- Glyceraldehyde3-phosphate + Sedoheptulose7-phosphate ⇌ D-fructose-6-phosphate + D-Erythrose4-phosphate in the cytosol_0. sedoheptulose 7 phosphate D glyceraldehyde 3 phosphate glyceronetransferase (EC 2.2.1.2), encoded by Flavobacterium_sp._S1_bc01__testmultiplegenomes.RAST.CDS.59.
- Glyceraldehyde3-phosphate + Sedoheptulose7-phosphate ⇌ ribose-5-phosphate + D-Xylulose5-phosphate in the cytosol_0. Sedoheptulose 7 phosphate D glyceraldehyde 3 phosphate glycolaldehyde transferase (EC 2.2.1.1), encoded by (Flavobacterium_sp._S1_bc01__testmultiplegenomes.RAST.CDS.515 or Flavobacterium_sp._S1_bc01__testmultiplegenomes.RAST.CDS.514) or Flavobacterium_sp._S1_bc01__testmultiplegenomes.RAST.CDS.513.
- ribose-5-phosphate ⇌ D-Ribulose5-phosphate in the cytosol_0. D ribose 5 phosphate aldose ketose isomerase (EC 5.3.1.6), encoded by Flavobacterium_sp._S1_bc01__testmultiplegenomes.RAST.CDS.1503.
- D-Ribulose5-phosphate ⇌ D-Xylulose5-phosphate in the cytosol_0. D-Ribulose-5-phosphate 3-epimerase (EC 5.1.3.1), encoded by Flavobacterium_sp._S1_bc01__testmultiplegenomes.RAST.CDS.2101.
- ATP + ribose-5-phosphate ⇌ AMP + H+ + PRPP in the cytosol_0. ATP D ribose 5 phosphate diphosphotransferase (EC 2.7.6.1), encoded by Flavobacterium_sp._S1_bc01__testmultiplegenomes.RAST.CDS.1276.
- deoxyribose-5-phosphate ⇌ Acetaldehyde + Glyceraldehyde3-phosphate in the cytosol_0. 2 deoxy D ribose 5 phosphate acetaldehyde lyase D glyceraldehyde 3 phosphate forming (EC 4.1.2.4), encoded by Flavobacterium_sp._S1_bc01__testmultiplegenomes.RAST.CDS.1937.
- ATP + D-Ribose → ADP + H+ + ribose-5-phosphate in the cytosol_0. ATP:D-ribose 5-phosphotransferase (EC 2.7.1.15), encoded by Flavobacterium_sp._S1_bc01__testmultiplegenomes.RAST.CDS.1688.
- ADP + H+ + deoxyribose-5-phosphate ⇌ ATP + Thyminose in the cytosol_0. Deoxyribokinase (EC 2.7.1.15), encoded by Flavobacterium_sp._S1_bc01__testmultiplegenomes.RAST.CDS.1688.